Phytohormone action > brassinosteroid > biosynthesis > steroid 5-alpha-reductase (DET2)
Arabidopsis thaliana, MapMan bin assignment (MapMan store resource 532)

Identifier: 11.3.1.3
Parent bin: Phytohormone action > brassinosteroid > biosynthesis

Genes assigned to this bin (1):
- DET2 (3-oxo-5-alpha-steroid 4-dehydrogenase family protein)
